Reactions with no subsystem in Rickettsia prowazekii str Madrid E
Subsystem of EMBL GEMs Rickettsia prowazekii str Madrid E, a genome-scale metabolic model of Rickettsia prowazekii str Madrid E. It holds 8 reactions and 5 genes.

1. Acetaldehyde:ferredoxin oxidoreductase
   Acetaldehyde + H2O + Ferredoxin (oxidized form 4:2) => Acetate + 3 H+ + Ferredoxin (reduced form 4:2)  (cytosol)

2. Pyruvate synthase
   CoA + Pyruvate + Ferredoxin (oxidized form 4:2) <=> Acetyl-CoA + CO2 + H+ + Ferredoxin (reduced form 4:2)  (cytosol)

3. Oxygen Independent coproporphyrinogen-III oxidase
   2 S-Adenosyl-L-methionine + Coproporphyrinogen III + 2 NADPH + 2 Ferredoxin (oxidized form 4:2) => 2 CO2 + 2 5'-Deoxyadenosine + 2 H+ + 2 L-Methionine + 2 NADP+ + Protoporphyrinogen IX + 2 Ferredoxin (reduced form 4:2)  (cytosol)
   Genes: NP_220565.1

4. Biomass reaction
   0.000215957 10-Formyltetrahydrofolate + 0.497466 L-Alanine + 0.000215957 S-Adenosyl-L-methionine + 0.286451 L-Arginine + 0.233442 L-Asparagine + 0.233442 L-Aspartate + 52.4155 ATP + 0.00504062 Calcium + 0.00504062 Chloride + 0.000557809 CoA + 9.68419e-05 Co2+ + 0.129292 CTP + 0.000686609 Cu2+ + 0.0886878 L-Cysteine + 0.0253397 DATP + 0.0261638 DCTP + 0.0261638 DGTP + 0.0253397 DTTP + 0.000215957 FAD + 0.00650293 Fe2+ + 0.00756142 Fe3+ + 0.254849 L-Glutamine + 0.254849 L-Glutamate + 0.59329 Glycine + 0.208303 GTP + 47.0666 H2O + 0.0917461 L-Histidine + 0.281354 L-Isoleucine + 0.189029 Potassium + 0.436303 L-Leucine + 0.332324 L-Lysine + 0.148832 L-Methionine + 0.00840103 Magnesium + 0.000215957 5,10-Methylenetetrahydrofolate + 0.000669178 Mn2+ + 9.68419e-05 Menaquinol 8 + 0.00177318 NAD+ + 0.000432883 NADP+ + 0.179414 L-Phenylalanine + 0.214074 L-Proline + 0.000215957 Pyridoxal 5'-phosphate + 0.000215957 Riboflavin + 0.208977 L-Serine + 0.004201 Sulfate + 0.000215957 5,6,7,8-Tetrahydrofolate + 0.000215957 Thiamine diphosphate + 0.245675 L-Threonine + 0.0550478 L-Tryptophan + 0.133541 L-Tyrosine + 0.0968419 Undecaprenyl-diphospho-N-acetylmuramoyl-(N-acetylglucosamine)-L-ala-D-glu-meso-2,6-diaminopimeloyl-D-ala-D-ala + 0.139553 UTP + 0.409798 L-Valine + 0.000330231 Zinc => 52.2462 ADP + 52.2462 H+ + 52.242 Phosphate + 0.749462 Diphosphate  (cytosol)

5. Glutaredoxin reductase, EC 1.8.4.2
   Glutaredoxin (oxidized) + 2 Reduced glutathione => Glutaredoxin (reduced) + Oxidized glutathione  (cytosol)
   Genes: NP_220592.1 or NP_221097.1

6. 3 hydroxyacyl CoA dehydrogenase  acetoacetyl CoA
   Acetoacetyl-CoA + H+ + NADH <=> NAD+ + S 3 Hydroxybutyryl CoA  (cytosol)
   Genes: NP_220931.1

7. 3 hydroxyacyl CoA dehydratase  3 hydroxybutanoyl CoA
   S 3 Hydroxybutyryl CoA <=> Crotonoyl-CoA + H2O  (cytosol)

8. KDOCT, EC 2.7.7.38
   CTP + 3-Deoxy-D-manno-2-octulosonate => CMP-3-deoxy-D-manno-octulosonate + Diphosphate  (cytosol)
   Genes: NP_220762.1

Genes: NP_220565.1, NP_220592.1, NP_221097.1, NP_220931.1, NP_220762.1